Organism: Kushneria konosiri. Proteins placed by automatic annotation (unreviewed entries).

Sub-pathway: glutaryl-CoA from L-lysine
Step 6 of 6: dihydrolipoyllysine-residue succinyltransferase (EC 2.3.1.61). Genes: B9G99_12880 (A0A2Z2H8A5)
  N(6)-[(R)-dihydrolipoyl]-L-lysyl-[protein] + succinyl-CoA = N(6)-[(R)-S(8)-succinyldihydrolipoyl]-L-lysyl-[protein] + CoA [RHEA:15213]

Pathway: L-lysine degradation via saccharopine pathway (amino-acid degradation) in Kushneria konosiri.
